# Protein modification > phosphorylation > CMGC protein kinase superfamily > protein kinase (DYRK)

Organism: Sequoiadendron giganteum
Source: MapMan bin assignment (PLAZA 5.0)

Genes assigned to this bin (6):
SEGI_04692 SEGI_05979 SEGI_11197 SEGI_17046 SEGI_21108 SEGI_24558

Identifier: 18.4.3.3
Parent bin: Protein modification > phosphorylation > CMGC protein kinase superfamily
